Pathway: Pyrimidine metabolism - Vreelandella aquamarina Althf1
KEGG pathway haxi00240
Organism: Vreelandella aquamarina Althf1 (Prokaryotes > Bacteria > other Gammaproteobacteria > Vreelandella)
The steps and any description are KEGG's general ones. This genome's genes are matched to them by orthology.
Class: Metabolism > Nucleotide metabolism

Pyrimidine degradation, uracil => beta-alanine, thymine => 3-aminoisobutanoate (module M00046, complete in this genome)
1. Uracil <=> 5,6-Dihydrouracil. 5,6-Dihydrouracil + NAD+ <=> Uracil + NADH + H+ (R00977, EC 1.3.1.1). Catalysed by dihydropyrimidine dehydrogenase (NAD+) subunit PreT: HAALTHF_16210n; dihydropyrimidine dehydrogenase (NAD+) subunit PreA: HAALTHF_16190n.
2. 5,6-Dihydrouracil <=> 3-Ureidopropionate. 5,6-Dihydrouracil + H2O <=> 3-Ureidopropionate (R02269, EC 3.5.2.2). Catalysed by dihydropyrimidinase: dht (HAALTHF_16230n).
3. 3-Ureidopropionate => beta-Alanine. 3-Ureidopropionate + H2O <=> beta-Alanine + CO2 + Ammonia (R00905, EC 3.5.1.6). Catalysed by beta-ureidopropionase: HAALTHF_16240n; beta-ureidopropionase / N-carbamoyl-L-amino-acid hydrolase: HAALTHF_15610n, HAALTHF_15770n.
4. New starting compound: Thymine <=> (R)-5,6-Dihydrothymine. (R)-5,6-Dihydrothymine + NAD+ <=> Thymine + NADH + H+ (R11026, EC 1.3.1.1). Catalysed by dihydropyrimidine dehydrogenase (NAD+) subunit PreT: HAALTHF_16210n; dihydropyrimidine dehydrogenase (NAD+) subunit PreA: HAALTHF_16190n.
5. (R)-5,6-Dihydrothymine <=> (R)-3-Ureidoisobutyrate. (R)-5,6-Dihydrothymine + H2O <=> (R)-3-Ureidoisobutyrate (R03055, EC 3.5.2.2). Catalysed by dihydropyrimidinase: dht.
6. (R)-3-Ureidoisobutyrate => (R)-3-Amino-2-methylpropanoate. (R)-3-Ureidoisobutyrate + H2O <=> (R)-3-Amino-2-methylpropanoate + CO2 + Ammonia (R04666, EC 3.5.1.6). Catalysed by beta-ureidopropionase: HAALTHF_16240n; beta-ureidopropionase / N-carbamoyl-L-amino-acid hydrolase: HAALTHF_15610n, HAALTHF_15770n.

Pyrimidine deoxyribonucleotide biosynthesis, UDP => dTTP (module M00938, complete in this genome)
1. UDP => dUDP. dUDP + Thioredoxin disulfide + H2O <=> Thioredoxin + UDP (R02018, EC 1.17.4.1). Catalysed by ribonucleoside-diphosphate reductase alpha chain: HAALTHF_07200n, HAALTHF_07210n, nrdE (HAALTHF_33340n); ribonucleoside-diphosphate reductase beta chain: HAALTHF_33350n.
2. dUDP <=> dUTP. ATP + dUDP <=> ADP + dUTP (R02331, EC 2.7.4.6). Catalysed by nucleoside-diphosphate kinase: HAALTHF_55000n.
3. dUTP => dUMP. dUTP + H2O <=> dUMP + Diphosphate (R02100, EC 3.6.1.23). Catalysed by dUTP diphosphatase: HAALTHF_01780n.
4. dUMP => dTMP. dUMP + 5,10-Methylenetetrahydrofolate <=> Dihydrofolate + dTMP (R02101, EC 2.1.1.45). Catalysed by thymidylate synthase: thyA (HAALTHF_29090n).
5. dTMP => dTDP. ATP + dTMP <=> ADP + dTDP (R02094, EC 2.7.4.9). Catalysed by dTMP kinase: HAALTHF_33170n.
6. dTDP <=> dTTP. ATP + dTDP <=> ADP + dTTP (R02093, EC 2.7.4.6). Catalysed by nucleoside-diphosphate kinase: HAALTHF_55000n.

Pyrimidine ribonucleotide biosynthesis, UMP => UDP/UTP,CDP/CTP (module M00052, complete in this genome)
1. UMP <=> UDP. ATP + UMP <=> ADP + UDP (R00158, EC 2.7.4.22). Catalysed by uridylate kinase: pyrH (HAALTHF_01470n).
2. UDP <=> UTP. ATP + UDP <=> ADP + UTP (R00156, EC 2.7.4.6). Catalysed by nucleoside-diphosphate kinase: HAALTHF_55000n.
3. UTP => CTP. ATP + UTP + Ammonia <=> ADP + Orthophosphate + CTP (R00571, EC 6.3.4.2). Catalysed by CTP synthase: HAALTHF_54000n, HAALTHF_54010n. Alternatively: ATP + UTP + L-Glutamine + H2O <=> ADP + Orthophosphate + CTP + L-Glutamate (R00573, EC 6.3.4.2). Catalysed by CTP synthase: HAALTHF_54000n, HAALTHF_54010n.
4. CTP <=> CDP. ATP + CDP <=> ADP + CTP (R00570, EC 2.7.4.6). Catalysed by nucleoside-diphosphate kinase: HAALTHF_55000n.

Deoxyribonucleotide biosynthesis, ADP/GDP/CDP/UDP => dATP/dGTP/dCTP/dUTP (module M00053, complete in this genome)
1. ADP => dADP. dADP + Thioredoxin disulfide + H2O <=> Thioredoxin + ADP (R02017, EC 1.17.4.1). Catalysed by ribonucleoside-diphosphate reductase alpha chain: HAALTHF_07200n, HAALTHF_07210n, nrdE; ribonucleoside-diphosphate reductase beta chain: HAALTHF_33350n.
2. dADP => dATP. ATP + dADP <=> ADP + dATP (R01137, EC 2.7.4.6). Catalysed by nucleoside-diphosphate kinase: HAALTHF_55000n.
3. New starting compound: GDP => dGDP. dGDP + Thioredoxin disulfide + H2O <=> GDP + Thioredoxin (R02019, EC 1.17.4.1). Catalysed by ribonucleoside-diphosphate reductase alpha chain: HAALTHF_07200n, HAALTHF_07210n, nrdE; ribonucleoside-diphosphate reductase beta chain: HAALTHF_33350n.
4. dGDP => dGTP. ATP + dGDP <=> ADP + dGTP (R01857, EC 2.7.4.6). Catalysed by nucleoside-diphosphate kinase: HAALTHF_55000n.
5. New starting compound: CDP => dCDP. dCDP + Thioredoxin disulfide + H2O <=> Thioredoxin + CDP (R02024, EC 1.17.4.1). Catalysed by ribonucleoside-diphosphate reductase alpha chain: HAALTHF_07200n, HAALTHF_07210n, nrdE; ribonucleoside-diphosphate reductase beta chain: HAALTHF_33350n.
6. dCDP <=> dCTP. ATP + dCDP <=> ADP + dCTP (R02326, EC 2.7.4.6). Catalysed by nucleoside-diphosphate kinase: HAALTHF_55000n.
7. New starting compound: UDP => dUDP. Reaction R02018 (HAALTHF_07200n, HAALTHF_07210n, nrdE, HAALTHF_33350n), as in step 1 of module M00938.
8. dUDP <=> dUTP. Reaction R02331 (HAALTHF_55000n), as in step 2 of module M00938.

De novo pyrimidine biosynthesis, glutamine (+ PRPP) => UMP (module M00051, partly present)
1. L-Glutamine => Carbamoyl phosphate. 2 ATP + L-Glutamine + HCO3- + H2O <=> 2 ADP + Orthophosphate + L-Glutamate + Carbamoyl phosphate (R00575, EC 6.3.5.5). Catalysed by carbamoyl-phosphate synthase large subunit: HAALTHF_04080n, HAALTHF_04100n; carbamoyl-phosphate synthase small subunit: carA (HAALTHF_04110n).
2. Carbamoyl phosphate => N-Carbamoyl-L-aspartate. Carbamoyl phosphate + L-Aspartate <=> Orthophosphate + N-Carbamoyl-L-aspartate (R01397, EC 2.1.3.2). Catalysed by aspartate carbamoyltransferase catalytic subunit: HAALTHF_08600n.
3. N-Carbamoyl-L-aspartate <=> (S)-Dihydroorotate. (S)-Dihydroorotate + H2O <=> N-Carbamoyl-L-aspartate (R01993, EC 3.5.2.3). Catalysed by dihydroorotase: HAALTHF_38570n.
4. (S)-Dihydroorotate <=> Orotate. (S)-Dihydroorotate + Quinone <=> Orotate + Hydroquinone (R01868, EC 1.3.5.2). Catalysed by dihydroorotate dehydrogenase: HAALTHF_47160n, HAALTHF_47170n.
5. Orotate + 5-Phospho-alpha-D-ribose 1-diphosphate <=> Orotidine 5'-phosphate. Orotidine 5'-phosphate + Diphosphate <=> Orotate + 5-Phospho-alpha-D-ribose 1-diphosphate (R01870, EC 2.4.2.10). Catalysed by orotate phosphoribosyltransferase: pyrE (HAALTHF_10040n).
6. Orotidine 5'-phosphate => UMP. Orotidine 5'-phosphate <=> UMP + CO2 (R00965, EC 4.1.1.23). Catalysed by orotidine-5'-phosphate decarboxylase: pyrF (HAALTHF_45200n).

Further reactions
- Uracil => UMP. UMP + Diphosphate <=> Uracil + 5-Phospho-alpha-D-ribose 1-diphosphate (R00966, EC 2.4.2.9). Catalysed by uracil phosphoribosyltransferase: upp (HAALTHF_35050n).
- UMP => Uridine. UMP + H2O <=> Uridine + Orthophosphate (R00963, EC 3.1.3.5). Catalysed by 5'/3'-nucleotidase: HAALTHF_22290n.
- UMP => Uracil. UMP + H2O <=> Uracil + D-Ribose 5-phosphate (R12955, EC 3.2.2.10). Catalysed by pyrimidine/purine-5'-nucleotide nucleosidase: HAALTHF_38860n.
- dUMP => dUDP. ATP + dUMP <=> ADP + dUDP (R02098, EC 2.7.4.9). Catalysed by dTMP kinase: HAALTHF_33170n.
- dUMP => Deoxyuridine. dUMP + H2O <=> Deoxyuridine + Orthophosphate (R02102, EC 3.1.3.5). Catalysed by 5'/3'-nucleotidase: HAALTHF_22290n.
- Deoxyuridine <=> Uracil. Deoxyuridine + Orthophosphate <=> Uracil + 2-Deoxy-D-ribose 1-phosphate (R02484, EC 2.4.2.4). Catalysed by thymidine phosphorylase: deoA (HAALTHF_49870n).
- dTMP => Thymidine. dTMP + H2O <=> Thymidine + Orthophosphate (R01569, EC 3.1.3.5). Catalysed by 5'/3'-nucleotidase: HAALTHF_22290n.
- dTMP => Thymine. dTMP + H2O <=> Thymine + 2-Deoxy-D-ribose 1-phosphate (R12956, EC 3.2.2.10). Catalysed by pyrimidine/purine-5'-nucleotide nucleosidase: HAALTHF_38860n.
- Thymidine <=> Thymine + 2-Deoxy-D-ribose 1-phosphate. Thymidine + Orthophosphate <=> Thymine + 2-Deoxy-D-ribose 1-phosphate (R01570, EC 2.4.2.4). Catalysed by thymidine phosphorylase: deoA.
- dTTP => dTMP. dTTP + H2O <=> dTMP + Diphosphate (R11323, EC 3.6.1.9, 3.6.1.-). Catalysed by nucleoside triphosphate diphosphatase: mazG (HAALTHF_33780n); nucleoside triphosphate pyrophosphatase: HAALTHF_31640n.
- UTP => UMP. UTP + H2O <=> UMP + Diphosphate (R00662, EC 3.6.1.9, 3.6.1.-). Catalysed by nucleoside triphosphate diphosphatase: mazG; nucleoside triphosphate pyrophosphatase: HAALTHF_31640n.
- UTP => dUTP. UTP + Formate <=> dUTP + CO2 + H2O (R11635, EC 1.1.98.6). Catalysed by ribonucleoside-triphosphate reductase (formate): HAALTHF_02690n.
- CTP => CMP. CTP + H2O <=> CMP + Diphosphate (R00515, EC 3.6.1.9, 3.6.1.-). Catalysed by nucleoside triphosphate diphosphatase: mazG; nucleoside triphosphate pyrophosphatase: HAALTHF_31640n.
- CMP => Cytosine. CMP + H2O <=> Cytosine + D-Ribose 5-phosphate (R00510, EC 3.2.2.10). Catalysed by pyrimidine/purine-5'-nucleotide nucleosidase: HAALTHF_38860n.
- Cytosine => Uracil. Cytosine + H2O <=> Uracil + Ammonia (R00974, EC 3.5.4.1). Catalysed by cytosine/creatinine deaminase: codA (HAALTHF_16000n).
- CMP => Cytidine. CMP + H2O <=> Cytidine + Orthophosphate (R00511, EC 3.1.3.5). Catalysed by 5'/3'-nucleotidase: HAALTHF_22290n.
- dCMP => Deoxycytidine. dCMP + H2O <=> Deoxycytidine + Orthophosphate (R01664, EC 3.1.3.5). Catalysed by 5'/3'-nucleotidase: HAALTHF_22290n.
- 2'-Deoxy-5-hydroxymethylcytidine-5'-diphosphate => 2'-Deoxy-5-hydroxymethylcytidine-5'-triphosphate. 2'-Deoxy-5-hydroxymethylcytidine-5'-diphosphate + ATP <=> 2'-Deoxy-5-hydroxymethylcytidine-5'-triphosphate + ADP (R00139, EC 2.7.4.6). Catalysed by nucleoside-diphosphate kinase: HAALTHF_55000n.
- Deoxycytidine => Deoxyuridine. Deoxycytidine + H2O <=> Deoxyuridine + Ammonia (R02485, EC 3.5.4.5). Catalysed by cytidine deaminase: HAALTHF_49910n.
- dCTP => dUTP. dCTP + H2O <=> dUTP + Ammonia (R02325, EC 3.5.4.13). Catalysed by dCTP deaminase: dcd (HAALTHF_34770n).
- Cytidine => Uridine. Cytidine + H2O <=> Uridine + Ammonia (R01878, EC 3.5.4.5). Catalysed by cytidine deaminase: HAALTHF_49910n.
- CTP => dCTP. CTP + Formate <=> dCTP + CO2 + H2O (R11636, EC 1.1.98.6). Catalysed by ribonucleoside-triphosphate reductase (formate): HAALTHF_02690n.
- 5-Methylcytosine => Thymine. 5-Methylcytosine + H2O <=> Thymine + Ammonia (R01411, EC 3.5.4.1). Catalysed by cytosine/creatinine deaminase: codA.
- 3'-UMP => Uridine. 3'-UMP + H2O <=> Uridine + Orthophosphate (R01877, EC 3.1.3.6). Catalysed by 5'/3'-nucleotidase: HAALTHF_22290n.
- 3'-CMP => Cytidine. 3'-CMP + H2O <=> Cytidine + Orthophosphate (R02370, EC 3.1.3.6). Catalysed by 5'/3'-nucleotidase: HAALTHF_22290n.

Compounds on the reference map, across all species
UDP; DNA; RNA; CMP; CTP; L-Glutamine; UTP; Urea; beta-Alanine; UMP; Uracil; CDP; 5-Phospho-alpha-D-ribose 1-diphosphate; Carbamoyl phosphate; Thymine; Thymidine; 3-Oxopropanoate; dCMP; Orotate; Uridine; (S)-Dihydroorotate; dTDP; dTMP; dUMP; Cytosine; Malonate; 5,6-Dihydrouracil; N-Carbamoyl-L-aspartate; dCTP; dTTP; dUTP; Cytidine; Deoxyuridine; 2-Deoxy-D-ribose 1-phosphate; dCDP; Barbiturate; Deoxycytidine; 3',5'-Cyclic CMP; 3-Hydroxypropanoate; Orotidine 5'-phosphate; Pseudouridine 5'-phosphate; (R)-3-Amino-2-methylpropanoate; dUDP; 3'-UMP; Carbamate; Pseudouridine; Methylmalonate; 2',3'-Cyclic CMP; 2',3'-Cyclic UMP; 5-Methylcytosine; 3-Ureidopropionate; 5-Hydroxymethyldeoxycytidylate; 5-Methylbarbiturate; 3'-CMP; P1,P4-Bis(5'-uridyl) tetraphosphate; 2'-Deoxy-5-hydroxymethylcytidine-5'-diphosphate; 2'-Deoxy-5-hydroxymethylcytidine-5'-triphosphate; 3-Oxo-3-ureidopropanoate; (Z)-3-Ureidoacrylate peracid; (Z)-3-Peroxyaminoacrylate; Aminoacrylate; Ureidoacrylate; 3-Oxo-3-ureidoisobutyrate; (R)-5,6-Dihydrothymine; (R)-3-Ureidoisobutyrate; 3',5'-Cyclic UMP

Modules complete in this genome
- Pyrimidine degradation, uracil => beta-alanine, thymine => 3-aminoisobutanoate (M00046)
- Pyrimidine ribonucleotide biosynthesis, UMP => UDP/UTP,CDP/CTP (M00052)
- Deoxyribonucleotide biosynthesis, ADP/GDP/CDP/UDP => dATP/dGTP/dCTP/dUTP (M00053)
- Pyrimidine deoxyribonucleotide biosynthesis, UDP => dTTP (M00938)

Related pathways
- Pentose phosphate pathway; Arginine biosynthesis; Alanine, aspartate and glutamate metabolism; Valine, leucine and isoleucine degradation; beta-Alanine metabolism
